Organism: Mus musculus
Source: Rat Genome Database disease ontology annotations
Evidence codes: ISO sequence orthology

Genes annotated directly (1):
- Cat (catalase): treatment, ISO PMID:17884035

Disease: scabies
A mite infestation that is a contagious ectoparasite skin infection caused by human itch mite Sarcoptes scabiei type hominis, which burrows into the upper layer of the skin but never below the stratum corneum causing severe itching and a rash found on the hands, folds of the wrist, elbow or knee, penis, breast, and shoulder blades.
Identifier: DOID:8295
Synonyms: infestation by Sarcoptes scabiei; infestation by Sarcoptes scabiei var hominis; sarcoptic itch; Sarcoptic Mange
Parent terms: is a mite infestation; is a Parasitic Skin Diseases
